Pathway: Starch and sucrose metabolism - Microcystis protocystis
KEGG pathway mprc00500
Organism: Microcystis protocystis (Prokaryotes > Bacteria > Cyanobacteriota > Microcystis)
Projected from a reference pathway through KEGG orthologs, so not all of it need apply to this organism.
Only part of this genome's gene assignments is listed here.
Class: Metabolism > Carbohydrate metabolism

[Reactions]
  ADP-glucose => Amylose. ADP-glucose + Amylose <=> ADP + Amylose (R02421, EC 2.4.1.21). Catalysed by starch synthase: glgA (ACQY1X_00370), glgA (ACQY1X_07545).
  Amylose <=> Starch (R02110, EC 2.4.1.18). Catalysed by 1,4-alpha-glucan branching enzyme: glgB (ACQY1X_17385).
  Starch => D-Glucose 1-phosphate. Starch + Orthophosphate <=> Amylose + D-Glucose 1-phosphate (R02111, EC 2.4.1.1). Catalysed by 4-alpha-glucanotransferase: malQ (ACQY1X_17160).
  Maltose => D-Glucose + Amylose. Amylose + n D-Glucose <=> n Maltose (R05196, EC 2.4.1.25). Catalysed by 4-alpha-glucanotransferase: malQ.
  D-Fructose => D-Fructose 6-phosphate. ATP + D-Fructose <=> ADP + D-Fructose 6-phosphate (R00760, EC 2.7.1.4). Catalysed by fructokinase: ACQY1X_14555.

[Modules complete in this genome]
  Glycogen biosynthesis, glucose-1P => glycogen/starch (M00854)
